Path2Models BMID000000141097: Streptomycin biosynthesis
Organism: Haloarcula marismortui (strain ATCC 43049 / DSM 3752 / JCM 8966 / VKM B-1809)
5 reactions and 25 genes.
The model assigns no subsystems; reactions are grouped by the KEGG pathway of their KEGG reaction, so a group may be only a fragment of its pathway. Arrows are two-way because the pipeline did not curate directions.

1. ATP:D-glucose 6-phosphotransferase (MNXR2720_i), EC 2.7.1.1, 2.7.1.2
   H(+) + beta-D-glucose 6-phosphate(2-) + ADP <=> ATP + D-glucopyranose  (intracellular)
   Genes: RR_RS06425 [rrnAC0547]

2. 1D-myo-Inositol 3-phosphate phosphohydrolase (MNXR3546_i), EC 3.1.3.25
   H2O + 1D-myo-inositol 3-phosphate(2-) <=> myo-inositol + phosphate  (intracellular)
   Genes: RR_RS08460 [rrnAC1004] or RR_RS20195 [rrnB0102]

3. dTDPglucose 4,6-hydro-lyase (MNXR5009_i), EC 4.2.1.46
   H2O + dTDP-4-dehydro-6-deoxy-alpha-D-glucose <=> dTDP-alpha-D-glucose  (intracellular)
   Genes: RR_RS08480 [rrnAC1010] or RR_RS08485 [rrnAC1011] or RR_RS11005 [rrnAC1572] or RR_RS13690 [rrnAC2178] or MetaCyc_GJDH_902_MONOMER or MetaCyc_GJDH_903_MONOMER or MetaCyc_GJDH_1428_MONOMER or MetaCyc_GJDH_1964_MONOMER

4. dTTP:alpha-D-glucose-1-phosphate thymidylyltransferase (MNXR31449_i), EC 2.7.7.24, 2.7.7.33
   H(+) + diphosphate(3-) + dTDP-alpha-D-glucose <=> H(+) + dTTP(3-) + alpha-D-glucose 1-phosphate(2-)  (intracellular)
   Genes: aglF [pNG7218] or RR_RS06805 [rrnAC0633] or RR_RS12720 [rrnAC1960] or RR_RS14465 [rrnAC2343] or glmU [rrnAC3232] or aglF [rrnAC3238] or MetaCyc_GJDH_3388_MONOMER or MetaCyc_GJDH_971_MONOMER or MetaCyc_GJDH_1441_MONOMER or MetaCyc_GJDH_1771_MONOMER or MetaCyc_GJDH_2115_MONOMER or MetaCyc_GJDH_2903_MONOMER or MetaCyc_GJDH_563_MONOMER or MetaCyc_GJDH_2906_MONOMER

5. alpha-D-Glucose 1-phosphate 1,6-phosphomutase (MNXR53829_i), EC 5.4.2.2, 5.4.2.5
   beta-D-glucose 6-phosphate(2-) <=> alpha-D-glucose 1-phosphate(2-)  (intracellular)
   Genes: glmM [rrnAC2522]